Organism: Ceratocystis platani. Proteins placed by automatic annotation (unreviewed entries).

Sub-pathway: alpha-D-mannose 1-phosphate from D-fructose 6-phosphate
Step 1 of 2: mannose-6-phosphate isomerase (EC 5.3.1.8). Genes: CFO_g2115 (A0A0F8CY66)
  D-mannose 6-phosphate = D-fructose 6-phosphate [RHEA:12356]
Step 2 of 2: phosphomannomutase (EC 5.4.2.8). Genes: pmm1 (CFO_g2302, A0A0F8DHC8)
  alpha-D-mannose 1-phosphate = D-mannose 6-phosphate [RHEA:11140]

Sub-pathway: GDP-alpha-D-mannose from alpha-D-mannose 1-phosphate (GTP route)
Step 1 of 1: mannose-1-phosphate guanylyltransferase (EC 2.7.7.13). Genes: mpg-1 (CFO_g1154, A0A0F8B6P8)
  alpha-D-mannose 1-phosphate + GTP + H(+) = GDP-alpha-D-mannose + diphosphate [RHEA:15229]

Pathway: GDP-alpha-D-mannose biosynthesis (nucleotide-sugar biosynthesis) in Ceratocystis platani.
